MapMan bin: Cellular respiration > oxidative phosphorylation > NADH dehydrogenase complex > module Q (electron output) > component NQO5/ND9
Species: Oryza sativa Japonica Group
Database: MapMan bin assignment (MapMan store resource 541)
Identifier: 2.4.1.2.2
Parent bin: Cellular respiration > oxidative phosphorylation > NADH dehydrogenase complex > module Q (electron output)

Genes assigned to this bin (2):
- q35322|ndus3_orysj
- q7jai4|q7jai4_orysj
